L-methionine biosynthesis via de novo pathway in Zoogloea oleivorans

Class: Amino-acid biosynthesis. Proteins placed by automatic annotation (unreviewed entries).

Sub-pathway: L-homoserine from L-aspartate
Step 1 of 3: aspartate kinase (EC 2.7.2.4). Genes: ETQ85_12530 (A0A6C2CRF9)
  L-aspartate + ATP = 4-phospho-L-aspartate + ADP [RHEA:23776]
Step 2 of 3: aspartate-semialdehyde dehydrogenase (EC 1.2.1.11). Genes: asd (ETQ85_08275, A0A6C2D0Y6)
  L-aspartate 4-semialdehyde + phosphate + NADP(+) = 4-phospho-L-aspartate + NADPH + H(+) [RHEA:24284]

Sub-pathway: O-succinyl-L-homoserine from L-homoserine
Step 1 of 1: homoserine O-succinyltransferase (EC 2.3.1.46). Genes: metXS (ETQ85_19615, A0A6C2CMN5)
  L-homoserine + succinyl-CoA = O-succinyl-L-homoserine + CoA [RHEA:22008]

Sub-pathway: L-homocysteine from O-succinyl-L-homoserine
Step 1 of 1. Genes: metZ (ETQ85_08210, A0A6C2D0M9)
  O-succinyl-L-homoserine + hydrogen sulfide = L-homocysteine + succinate [RHEA:27826]

Sub-pathway: L-methionine from L-homocysteine (MetH route)
Step 1 of 1: methionine synthase (EC 2.1.1.13). Genes: metH (ETQ85_06695, A0A6C2D0Y0)
  (6S)-5-methyl-5,6,7,8-tetrahydrofolate + L-homocysteine = (6S)-5,6,7,8-tetrahydrofolate + L-methionine [RHEA:11172]

Not placed at a step:
Other members. Genes: ETQ85_21865 (A0A6C2CJG2)
